Protoheme biosynthesis in Psychrobacter luti

Class: Porphyrin-containing compound metabolism. Proteins placed by automatic annotation (unreviewed entries).

Sub-pathway: protoheme from protoporphyrin-IX
Step 1 of 1: protoporphyrin ferrochelatase (EC 4.98.1.1); coproporphyrin ferrochelatase (EC 4.99.1.9). Genes: hemH (FHS24_001383, A0A839TBM3)
  heme b + 2 H(+) = protoporphyrin IX + Fe(2+) [RHEA:22584]
  Fe-coproporphyrin III + 2 H(+) = coproporphyrin III + Fe(2+) [RHEA:49572]
